A KEGG organism pathway
Organism: Gynuella sunshinyii (Prokaryotes > Bacteria > other Gammaproteobacteria > Gynuella)
Derived from the reference map by orthology, which does not show that the pathway is active here.

Genes:
  YC6258_01491: 5-formyltetrahydrofolate cyclo-ligase [K01934; EC 6.3.3.2]
  YC6258_05688: dihydrofolate reductase [K00287; EC 1.5.1.3]
  YC6258_05257: glycine/serine hydroxymethyltransferase [K00600; EC 2.1.2.1]
  YC6258_04844: thymidylate synthase [K00560; EC 2.1.1.45]
  YC6258_04771: homocysteine/selenocysteine methylase (S-methylmethionine-dependent) [K00547; EC 2.1.1.10]
  YC6258_03199: methionine synthase I, cobalamin-binding domain [K00548; EC 2.1.1.13]

The pathway described above: Folate transport and metabolism - Gynuella sunshinyii
KEGG pathway gsn04981
Class: Organismal Systems > Digestive system
